Pyridoxal 5'-phosphate salvage in Brenneria alni

Class: Cofactor metabolism. Proteins placed by automatic annotation (unreviewed entries).

Sub-pathway: pyridoxal 5'-phosphate from pyridoxal
Step 1 of 1: pyridoxal kinase (EC 2.7.1.35). Genes: pdxY (BIY29_13915, A0A421DLM2)
  pyridoxal + ATP = pyridoxal 5'-phosphate + ADP + H(+) [RHEA:10224]

Sub-pathway: pyridoxal 5'-phosphate from pyridoxine 5'-phosphate
Step 1 of 1: pyridoxal 5'-phosphate synthase (EC 1.4.3.5). Genes: pdxH (BIY29_13925, A0A421DLI8)
  pyridoxine 5'-phosphate + O2 = pyridoxal 5'-phosphate + H2O2 [RHEA:15149]
  pyridoxamine 5'-phosphate + O2 + H2O = pyridoxal 5'-phosphate + H2O2 + NH4(+) [RHEA:15817]
